# Starch and sucrose metabolism - Triticum dicoccoides (wild emmer wheat)
KEGG pathway tdc00500
Organism: Triticum dicoccoides (wild emmer wheat) (Eukaryotes > Plants > Monocots > Grass family)
Genes are placed on KEGG's reference pathway by orthology. The organism may not use every step.
Class: Metabolism > Carbohydrate metabolism

Glycogen biosynthesis, glucose-1P => glycogen/starch (module M00854, complete in this genome)
1. D-Glucose 1-phosphate => UDP-glucose. UTP + D-Glucose 1-phosphate <=> Diphosphate + UDP-glucose (R00289, EC 2.7.7.9). Catalysed by UTP--glucose-1-phosphate uridylyltransferase: 119302838, 119311528, 119314245, 119324953, 119358041.
2. UDP-glucose => Amylose. UDP-glucose + Amylose <=> UDP + Amylose (R00292, EC 2.4.1.242). Catalysed by granule-bound starch synthase: 119287940, 119331011, 119364924.
3. From the substrate of step 1: D-Glucose 1-phosphate => ADP-glucose. ATP + D-Glucose 1-phosphate <=> Diphosphate + ADP-glucose (R00948, EC 2.7.7.27). Catalysed by glucose-1-phosphate adenylyltransferase: 119293643, 119301244, 119303774, 119308779, 119312473, 119327341, 119341517, 119349702.
4. ADP-glucose => Amylose. ADP-glucose + Amylose <=> ADP + Amylose (R02421, EC 2.4.1.21, 2.4.1.242). Catalysed by starch synthase: 119267246, 119288218, 119317866, 119323186, 119326125, 119329551, 119331759, 119332719, 119337381, 119340200, 119349168, 119356535, 119365076, 119365727; granule-bound starch synthase: 119287940, 119331011, 119364924.
5. Amylose <=> Starch (R02110, EC 2.4.1.18). Catalysed by 1,4-alpha-glucan branching enzyme: 119331753, 119331754, 119333566, 119337424, 119339660, 119340538, 119355065, 119355239, 119364194, 119364369.

Glycogen degradation, glycogen => glucose-6P (module M00855, partly present)
1. Starch => D-Glucose 1-phosphate. Starch + Orthophosphate <=> Amylose + D-Glucose 1-phosphate (R02111, EC 2.4.1.1). Catalysed by glycogen phosphorylase: 119269606, 119269607, 119277620, 119277621, 119303203, 119311876; 4-alpha-glucanotransferase: 119353429, DPE1 (119353714), 119362569, 119362898.
2. D-Glucose 1-phosphate <=> D-Glucose 6-phosphate (R08639, EC 5.4.2.2). Catalysed by phosphoglucomutase: 119286888, 119294822.

Further reactions
- Starch => Maltodextrin. Starch + n H2O <=> (n+1) Maltodextrin (R11261, EC 3.2.1.68). Catalysed by isoamylase: 119278197, 119301899, 119310305, 119328868, 119336551, 119342026.
- D-Glucose => D-Glucose 6-phosphate. ATP + D-Glucose <=> ADP + D-Glucose 6-phosphate (R00299, EC 2.7.1.1). Catalysed by hexokinase: 119267222, 119268887, 119268974, 119270411, 119275085, 119276844, 119278550, 119287518, 119288328, 119298323, 119306918, 119328983, 119349056, 119349153, 119352652, 119366688, 119368142.
- alpha,alpha-Trehalose => D-Glucose. alpha,alpha-Trehalose + H2O <=> 2 D-Glucose (R00010, EC 3.2.1.28). Catalysed by alpha,alpha-trehalase: 119271968, 119336275.
- D-Glucose 6-phosphate <=> D-Fructose 6-phosphate (R00771, EC 5.3.1.9). Catalysed by glucose-6-phosphate isomerase: 119301886, 119310267, 119317946, 119360541.
- UDP-glucose + D-Glucose 6-phosphate => alpha,alpha'-Trehalose 6-phosphate. UDP-glucose + alpha-D-Glucose 6-phosphate <=> UDP + alpha,alpha'-Trehalose 6-phosphate (R02737, EC 2.4.1.15). Catalysed by trehalose 6-phosphate synthase/phosphatase: 119268996, 119276988, 119284986, 119287147, 119287215, 119291147, 119301503, 119302301, 119308118, 119309327, 119318258, 119321869, 119323240, 119349012, 119349019, 119362648.
- alpha,alpha'-Trehalose 6-phosphate => alpha,alpha-Trehalose. alpha,alpha'-Trehalose 6-phosphate + H2O <=> alpha,alpha-Trehalose + Orthophosphate (R02778, EC 3.1.3.12). Catalysed by trehalose 6-phosphate phosphatase: 119267053, 119274866, 119275029, 119301420, 119309185, 119317355, 119317815, 119324082, 119326220, 119330632, 119338788, 119338878, 119351828, 119353733, 119353734, 119353736, 119360763, 119362913, 119362914, 119367500, 119368151; trehalose 6-phosphate synthase/phosphatase: 119268996, 119276988, 119284986, 119287147, 119287215, 119291147, 119301503, 119302301, 119308118, 119309327, 119318258, 119321869, 119323240, 119349012, 119349019, 119362648.
- Cellobiose => D-Glucose. Cellobiose + H2O <=> 2 D-Glucose (R00306, EC 3.2.1.21). Catalysed by beta-glucosidase: 119267865, 119269356, 119269865, 119270226, 119270234, 119270235, 119272887, 119272888, 119275636, 119275733, 119277353, 119277355, 119277872, 119278302, 119278304, 119279704, 119284910, 119291226, 119296284, 119297635, 119299765, 119302258, 119302259, 119302261, 119303146, 119306763, 119310223, 119310838, 119311081, 119311082, 119311084, 119311085, 119311086, 119311087, 119311088, 119311826, 119328597, 119328730, 119329931, 119330163, 119336075, 119336572, 119336893, 119337531, 119352227, 119352228, 119357176, 119358422, 119359610, 119361508, 119362317, 119366130, 119366462, 119366463, 119366464, 119367938; beta-glucosidase: 119269156, 119272142, 119281196, 119281598, 119297999, 119303137, 119303138, 119303141, 119303143, 119303145, 119311817, 119311820, 119311822, 119311823, 119311825, 119346478, 119356585, 119357117, 119366393, 119368443; beta-glucosidase: 119270833, 119271645, 119274255, 119276547, 119280541, 119286939, 119286941, 119294765, 119294767, 119330319, 119338080, 119346981, 119353511, 119355875, 119355877, 119355878, 119357443, 119360868, 119361886, 119362681, 119365019, 119365020.
- Cellulose => Cellodextrin. Cellulose + H2O <=> Cellulose + Cellodextrin (R11307, EC 3.2.1.4). Catalysed by endoglucanase: 119267586, 119281114, 119285581, 119286744, 119288895, 119291454, 119294993, 119295333, 119296271, 119302554, 119302563, 119302575, 119311250, 119314322, 119314973, 119317776, 119320456, 119326028, 119330907, 119340620, 119344056, 119344246, 119349226, 119355604, 119357089, 119361451, 119363452, 119363455, 119364768, 119367862.
- Cellodextrin => Cellobiose + D-Glucose. Cellodextrin + (n-2) H2O <=> (n-2) D-Glucose + Cellobiose (R02887, EC 3.2.1.21). Catalysed by beta-glucosidase: 119267865, 119269356, 119269865, 119270226, 119270234, 119270235, 119272887, 119272888, 119275636, 119275733, 119277353, 119277355, 119277872, 119278302, 119278304, 119279704, 119284910, 119291226, 119296284, 119297635, 119299765, 119302258, 119302259, 119302261, 119303146, 119306763, 119310223, 119310838, 119311081, 119311082, 119311084, 119311085, 119311086, 119311087, 119311088, 119311826, 119328597, 119328730, 119329931, 119330163, 119336075, 119336572, 119336893, 119337531, 119352227, 119352228, 119357176, 119358422, 119359610, 119361508, 119362317, 119366130, 119366462, 119366463, 119366464, 119367938; beta-glucosidase: 119269156, 119272142, 119281196, 119281598, 119297999, 119303137, 119303138, 119303141, 119303143, 119303145, 119311817, 119311820, 119311822, 119311823, 119311825, 119346478, 119356585, 119357117, 119366393, 119368443; beta-glucosidase: 119270833, 119271645, 119274255, 119276547, 119280541, 119286939, 119286941, 119294765, 119294767, 119330319, 119338080, 119346981, 119353511, 119355875, 119355877, 119355878, 119357443, 119360868, 119361886, 119362681, 119365019, 119365020.
- Cellodextrin <=> Cellobiose (R11308, EC 3.2.1.4). Catalysed by endoglucanase: 119267586, 119281114, 119285581, 119286744, 119288895, 119291454, 119294993, 119295333, 119296271, 119302554, 119302563, 119302575, 119311250, 119314322, 119314973, 119317776, 119320456, 119326028, 119330907, 119340620, 119344056, 119344246, 119349226, 119355604, 119357089, 119361451, 119363452, 119363455, 119364768, 119367862.
- ADP-glucose => D-Glucose 1-phosphate. ADP-glucose + H2O <=> AMP + D-Glucose 1-phosphate (R00951, EC 3.6.1.21). Catalysed by ADP-sugar diphosphatase: 119287997, 119330761.
- Starch <=> Dextrin + Maltose (R02112, EC 3.2.1.1, 3.2.1.2). Catalysed by alpha-amylase: 119268645, 119276538, 119291552, 119301824, 119303729, 119310081, 119312409, 119312413, 119317971, 119318097, 119318098, 119324771, 119324911, 119325075, 119325918, 119326090, 119331597, 119334376, 119337973, 119339654, 119355036, 119364163; beta-amylase: 119267731, 119268343, 119275515, 119275601, 119287193, 119292021, 119292352, 119294491, 119304112, 119304393, 119314870, 119320490, 119323683, 119339354, 119354253, 119363408, 119363411.
- Maltose => D-Glucose. Maltose + H2O <=> 2 D-Glucose (R00028, EC 3.2.1.20). Catalysed by alpha-glucosidase: 119329148, 119336360, 119345562, 119352355, 119352356, 119357047, 119357048, 119357049, 119357052, 119361432, 119368813, 119368815.
- Maltose => D-Glucose + Amylose. Amylose + n D-Glucose <=> n Maltose (R05196, EC 2.4.1.25). Catalysed by 4-alpha-glucanotransferase: 119353429, DPE1, 119362569, 119362898.
- Maltodextrin => Maltose. Maltodextrin + H2O <=> Maltose (R11262, EC 3.2.1.1, 3.2.1.2). Catalysed by alpha-amylase: 119268645, 119276538, 119291552, 119301824, 119303729, 119310081, 119312409, 119312413, 119317971, 119318097, 119318098, 119324771, 119324911, 119325075, 119325918, 119326090, 119331597, 119334376, 119337973, 119339654, 119355036, 119364163; beta-amylase: 119267731, 119268343, 119275515, 119275601, 119287193, 119292021, 119292352, 119294491, 119304112, 119304393, 119314870, 119320490, 119323683, 119339354, 119354253, 119363408, 119363411.
- UDP-glucose => D-Glucose 1-phosphate. UDP-glucose + H2O <=> UMP + D-Glucose 1-phosphate (R00287, EC 3.6.1.9). Catalysed by ectonucleotide pyrophosphatase/phosphodiesterase family member 1/3: 119275037.
- UDP-glucose => Sucrose 6'-phosphate. UDP-glucose + D-Fructose 6-phosphate <=> UDP + Sucrose 6'-phosphate (R00766, EC 2.4.1.14). Catalysed by sucrose-phosphate synthase: 119266644, 119270082, 119274305, 119278137, 119286552, 119295218, 119316235, 119322957, 119330970, 119339893.
- Sucrose 6'-phosphate => Sucrose. Sucrose 6'-phosphate + H2O <=> Sucrose + Orthophosphate (R00805, EC 3.1.3.24). Catalysed by sucrose-6-phosphatase: 119298726, 119306958, 119324805, 119364741.
- Sucrose => D-Glucose + D-Fructose. Sucrose + H2O <=> D-Fructose + D-Glucose (R00801, EC 3.2.1.20, 3.2.1.26). Catalysed by alpha-glucosidase: 119329148, 119336360, 119345562, 119352355, 119352356, 119357047, 119357048, 119357049, 119357052, 119361432, 119368813, 119368815; beta-fructofuranosidase: 119274340, 119274346, 119275447, 119286747, 119287297, 119292117, 119293337, 119297759, 119304205, 119312959, 119338267, 119350860, 119352092, 119355095, 119355893, 119356673, 119364220, 119365033, 119365891.
- D-Fructose => D-Fructose 6-phosphate. ATP + D-Fructose <=> ADP + D-Fructose 6-phosphate (R00760, EC 2.7.1.1, 2.7.1.4). Catalysed by hexokinase: 119267222, 119268887, 119268974, 119270411, 119275085, 119276844, 119278550, 119287518, 119288328, 119298323, 119306918, 119328983, 119349056, 119349153, 119352652, 119366688, 119368142; fructokinase: 119269893, 119277901, 119298339, 119302199, 119306632, 119306633, 119306634, 119311004, 119328114, 119329066, 119335163, 119336842, 119347700.
- D-Fructose + UDP-glucose => Sucrose. UDP-glucose + D-Fructose <=> UDP + Sucrose (R00806, EC 2.4.1.13). Catalysed by sucrose synthase: 119285662, 119288144, 119296208, 119318722, 119325817, 119327849, 119327915, 119331447, 119335297, 119337405, 119353790, 119356081, 119362975, 119365225.
- Sucrose 6-phosphate => D-Fructose + D-Glucose 6-phosphate. Sucrose 6-phosphate + H2O <=> D-Fructose + D-Glucose 6-phosphate (R03921, EC 3.2.1.26). Catalysed by beta-fructofuranosidase: 119274340, 119274346, 119275447, 119286747, 119287297, 119292117, 119293337, 119297759, 119304205, 119312959, 119338267, 119350860, 119352092, 119355095, 119355893, 119356673, 119364220, 119365033, 119365891.
- 1,3-beta-D-Glucan => D-Glucose. 1,3-beta-D-Glucan + H2O <=> D-Glucose + 1,3-beta-D-Glucan (R00308, EC 3.2.1.39). Catalysed by glucan endo-1,3-beta-glucosidase 1/2/3: 119284966, 119291166, 119354340, 119363509; glucan endo-1,3-beta-glucosidase 4: 119284886, 119291248, 119301030, 119308544, 119319646, 119324134; glucan endo-1,3-beta-glucosidase 5/6: 119301864, 119310190, 119315161, 119321907.
- beta-D-Glucoside => D-Glucose. beta-D-Glucoside + H2O <=> D-Glucose + ROH (R03527, EC 3.2.1.21). Catalysed by beta-glucosidase: 119267865, 119269356, 119269865, 119270226, 119270234, 119270235, 119272887, 119272888, 119275636, 119275733, 119277353, 119277355, 119277872, 119278302, 119278304, 119279704, 119284910, 119291226, 119296284, 119297635, 119299765, 119302258, 119302259, 119302261, 119303146, 119306763, 119310223, 119310838, 119311081, 119311082, 119311084, 119311085, 119311086, 119311087, 119311088, 119311826, 119328597, 119328730, 119329931, 119330163, 119336075, 119336572, 119336893, 119337531, 119352227, 119352228, 119357176, 119358422, 119359610, 119361508, 119362317, 119366130, 119366462, 119366463, 119366464, 119367938; beta-glucosidase: 119269156, 119272142, 119281196, 119281598, 119297999, 119303137, 119303138, 119303141, 119303143, 119303145, 119311817, 119311820, 119311822, 119311823, 119311825, 119346478, 119356585, 119357117, 119366393, 119368443; beta-glucosidase: 119270833, 119271645, 119274255, 119276547, 119280541, 119286939, 119286941, 119294765, 119294767, 119330319, 119338080, 119346981, 119353511, 119355875, 119355877, 119355878, 119357443, 119360868, 119361886, 119362681, 119365019, 119365020.

Modules complete in this genome
- Glycogen biosynthesis, glucose-1P => glycogen/starch (M00854)
